Glutathione metabolism in Colwellia demingiae

Class: Sulfur metabolism. Proteins placed by automatic annotation (unreviewed entries).

Member: glutathione gamma-glutamate hydrolase (EC 3.4.19.13); gamma-glutamyltransferase (EC 2.3.2.2). Genes: ggt (ESZ36_04840, A0A5C6QQS1)
  glutathione + H2O = L-cysteinylglycine + L-glutamate [RHEA:28807]
  an S-substituted glutathione + H2O = an S-substituted L-cysteinylglycine + L-glutamate [RHEA:59468]
  an N-terminal (5-L-glutamyl)-[peptide] + an alpha-amino acid = 5-L-glutamyl amino acid + an N-terminal L-alpha-aminoacyl-[peptide] [RHEA:23904]
Member: glutathione gamma-glutamate hydrolase (EC 3.4.19.13); gamma-glutamyltransferase (EC 2.3.2.2). Genes: ggt (ESZ36_01145, A0A5C6QST5)
  an S-substituted glutathione + H2O = an S-substituted L-cysteinylglycine + L-glutamate [RHEA:59468]
  glutathione + H2O = L-cysteinylglycine + L-glutamate [RHEA:28807]
  an N-terminal (5-L-glutamyl)-[peptide] + an alpha-amino acid = 5-L-glutamyl amino acid + an N-terminal L-alpha-aminoacyl-[peptide] [RHEA:23904]
